# Carbohydrate metabolism > nucleotide sugar biosynthesis > UDP-D-galacturonic acid biosynthesis

Organism: Ananas comosus
Source: MapMan bin assignment (PLAZA 5.0)

Carbohydrate metabolism > nucleotide sugar biosynthesis > UDP-D-galacturonic acid biosynthesis > UDP-D-glucuronic acid 4-epimerase (5):
LOC109712047 LOC109715283 Aco012095 Aco013863 LOC109710384

Carbohydrate metabolism > nucleotide sugar biosynthesis > UDP-D-galacturonic acid biosynthesis > salvage biosynthesis (1):
- LOC109720483 (galacturonokinase)

Identifier: 3.13.4
Parent bin: Carbohydrate metabolism > nucleotide sugar biosynthesis
Child terms with annotated genes: Carbohydrate metabolism > nucleotide sugar biosynthesis > UDP-D-galacturonic acid biosynthesis > UDP-D-glucuronic acid 4-epimerase (5); Carbohydrate metabolism > nucleotide sugar biosynthesis > UDP-D-galacturonic acid biosynthesis > salvage biosynthesis (1)
